A KEGG organism pathway
Organism: Halobaculum magnesiiphilum (Prokaryotes > Archaea > Methanobacteriota > Halobaculum)
Projected from a reference pathway through KEGG orthologs, so not all of it need apply to this organism.

Interactions and regulation (reference wiring, genes placed by orthology)
- K6T50_09645 [cheA] activates K6T50_09430 [cheY]/K6T50_12930 [cheY] and cheB by phosphorylation.
- cheB activates and inhibits K6T50_04015 [mcp] group (K6T50_04015 [mcp], K6T50_06520 [mcp], K6T50_09540 [mcp], K6T50_11580 [mcp], K6T50_16975 [mcp], K6T50_17620 [mcp]) by demethylation.
- K6T50_04015 [mcp] group activates the complex of K6T50_09655 [cheW] + K6T50_09645 [cheA].
- K6T50_09430 [cheY]/K6T50_12930 [cheY] dissociates from K6T50_09435 [cheC].
- K6T50_09435 [cheC] binds K6T50_09440 [cheD].
- K6T50_09440 [cheD] activates K6T50_04015 [mcp] group.
- K6T50_09640 [cheR] activates and inhibits K6T50_04015 [mcp] group by methylation.

Genes
- K6T50_04015: methyl-accepting chemotaxis protein [K03406]
- K6T50_06520: HAMP domain-containing protein [K03406]
- K6T50_09540: PAS domain-containing protein [K03406]
- K6T50_11580: methyl-accepting chemotaxis protein [K03406]
- K6T50_16975: hypothetical protein [K03406]
- K6T50_17620: HAMP domain-containing protein [K03406]
- K6T50_09645: chemotaxis protein CheA [K03407; EC 2.7.13.3]
- K6T50_09655: chemotaxis protein CheW [K03408]
- K6T50_09430: response regulator [K03413]
- K6T50_12930: response regulator [K03413]
- K6T50_09435: chemotaxis protein CheC [K03410]
- cheB (K6T50_09650): chemotaxis-specific protein-glutamate methyltransferase CheB [K03412; EC 3.1.1.61, 3.5.1.44]
- K6T50_09440: chemotaxis protein CheD [K03411; EC 3.5.1.44]
- K6T50_09640: protein-glutamate O-methyltransferase CheR [K00575; EC 2.1.1.80]

Name of this pathway: Bacterial chemotaxis - Halobaculum magnesiiphilum
KEGG pathway hmp02030
Class: Cellular Processes > Cell motility
